UGT1A1: predicted functional interactions
Reactome functional interaction network. Organism: Homo sapiens.

UGT1A1 has a predicted functional interaction (classifier score) with UGT1A10 (0.93), UGT1A3 (0.94), UGT1A4 (0.94), UGT1A6 (0.95), UGT1A7 (0.97), UGT1A8 (0.96), UGT1A9 (0.94).